N-acetylneuraminate degradation in Eptatretus burgeri

Class: Amino-sugar metabolism. Proteins placed by automatic annotation (unreviewed entries).

Sub-pathway: D-fructose 6-phosphate from N-acetylneuraminate
Step 4 of 5: N-acetylglucosamine-6-phosphate deacetylase (EC 3.5.1.25). Genes: ENSEBUG00000004652.1 (A0A8C4NNM2)
  N-acetyl-D-glucosamine 6-phosphate + H2O = D-glucosamine 6-phosphate + acetate [RHEA:22936]
